Organism: Dinoroseobacter shibae DFL 12 = DSM 16493. Proteins placed by automatic annotation (unreviewed entries).

Sub-pathway: cob(II)yrinate a,c-diamide from precorrin-2 (aerobic route)
Step 9 of 10: hydrogenobyrinic acid a,c-diamide synthase (glutamine-hydrolyzing) (EC 6.3.5.9). Genes: cobB (Dshi_1693, A8LLQ7)
  hydrogenobyrinate + 2 L-glutamine + 2 ATP + 2 H2O = hydrogenobyrinate a,c-diamide + 2 L-glutamate + 2 ADP + 2 phosphate + 2 H(+) [RHEA:12544]

Sub-pathway: cob(II)yrinate a,c-diamide from sirohydrochlorin (anaerobic route)
Step 6 of 10: cobalt-precorrin-5B (C(1))-methyltransferase (EC 2.1.1.195). Genes: cbiD (Dshi_1691, A8LLQ5)
  Co-precorrin-5B + S-adenosyl-L-methionine = Co-precorrin-6A + S-adenosyl-L-homocysteine [RHEA:26285]

Sub-pathway: adenosylcobalamin from cob(II)yrinate a,c-diamide
Step 2 of 7: corrinoid adenosyltransferase (EC 2.5.1.17). Genes: cobA2 (Dshi_0157, A8LKR3), Dshi_0218 (A8LLF7)
  2 cob(II)yrinate a,c diamide + reduced [electron-transfer flavoprotein] + 2 ATP = 2 adenosylcob(III)yrinate a,c-diamide + 2 triphosphate + oxidized [electron-transfer flavoprotein] + 3 H(+) [RHEA:11528]
  2 cob(II)alamin + reduced [electron-transfer flavoprotein] + 2 ATP = 2 adenosylcob(III)alamin + 2 triphosphate + oxidized [electron-transfer flavoprotein] + 3 H(+) [RHEA:28671]
Step 5 of 7: adenosylcobinamide-phosphate guanylyltransferase (EC 2.7.7.62); adenosylcobinamide kinase (EC 2.7.1.156). Genes: Dshi_2979 (A8LKC9)
  adenosylcob(III)inamide phosphate + GTP + H(+) = adenosylcob(III)inamide-GDP + diphosphate [RHEA:22712]
  adenosylcob(III)inamide + GTP = adenosylcob(III)inamide phosphate + GDP + H(+) [RHEA:15765]
  adenosylcob(III)inamide + ATP = adenosylcob(III)inamide phosphate + ADP + H(+) [RHEA:15769]
Step 7 of 7: adenosylcobinamide-GDP ribazoletransferase (EC 2.7.8.26). Genes: cobS1 (Dshi_0787, A8LQY9)
  alpha-ribazole + adenosylcob(III)inamide-GDP = adenosylcob(III)alamin + GMP + H(+) [RHEA:16049]
  alpha-ribazole 5'-phosphate + adenosylcob(III)inamide-GDP = adenosylcob(III)alamin 5'-phosphate + GMP + H(+) [RHEA:23560]

Not placed at a step:
Other members. Genes: cobD (Dshi_0165, A8LKS1), cobH (Dshi_0172, A8LKS8), cobL (Dshi_0173, A8LLB2), cobI (Dshi_0174, A8LLB3), cbiG (Dshi_0175, A8LLB4), cobM (Dshi_0176, A8LLB5), cobK (Dshi_1690, A8LLQ4), cobQ (Dshi_2096, A8LPX9)

Pathway: adenosylcobalamin biosynthesis (cofactor biosynthesis) in Dinoroseobacter shibae DFL 12 = DSM 16493.
